Gut microbiome atlas model msp_0849, a genome-scale metabolic model of unclassified Alistipes (metagenomic species pangenome msp_0849): subsystems with one or two reactions
The model file names no subsystems; reactions are grouped by the subsystem or pathway that their identifiers have in BiGG, VMH, KEGG or MetaCyc, so a group may be only a fragment of its pathway.

- H2O + PPi → 2 Phosphate + 2 H+ in the cytosol. Pyrophosphate phosphohydrolase (EC 3.6.1.1), no gene assigned.
Subsystem: (aminomethyl)phosphonate degradation

- NAD + CoA + Pyruvate → NADH + CO2 + Acetyl-CoA in the cytosol. pyruvate:NAD+ 2-oxidoreductase (CoA-acetylating) (EC 1.2.4.1, 1.8.1.4, 2.3.1.12, 1.2.1.51), no gene assigned.
Subsystem: pyruvate fermentation to acetate and lactate I

- 2 O2- → O2 + H2O2 in the cytosol. Superoxide:superoxide oxidoreductase (EC 1.15.1.1), no gene assigned.
Subsystem: superoxide radicals degradation

- H2O + Glucose-1-phosphate → Phosphate + D-Glucose + H+ in the cytosol. D-Glucose-1-phosphate phosphohydrolase (EC 3.1.3.10), no gene assigned.
Subsystem: glucose and glucose-1-phosphate degradation

- L-Alanine ⇌ D-Alanine in the cytosol. L-Alanine racemase (EC 5.1.1.1), no gene assigned.
- ATP + 2 D-Alanine → ADP + Phosphate + H+ + Ala-Ala in the cytosol. D-AlanineD-Alanine ligase (ADP-forming) (EC 6.3.2.4), no gene assigned.
Subsystem: D-Alanine metabolism

- H2O + GTP → Formate + H+ + 7,8-Dihydroneopterin 3'-triphosphate in the cytosol. GTP 7,8-8,9-dihydrolase (EC 3.5.4.16), no gene assigned.
Subsystem: superpathway of chorismate metabolism

- MTTL + O-Acetyl-L-homoserine → Acetate + L-Methionine + H+ in the cytosol. O-Acetyl-L-homoserine acetate-lyase (adding methanethiol) (EC 2.5.1.49, 4.2.99.10), no gene assigned.
Subsystem: S-methyl-5-thio-alpha-D-ribose 1-phosphate degradation II

- H2O + Choline sulfate → Sulfate + H+ + Choline in the cytosol. Choline sulfate sulfohydrolase (EC 3.1.6.6), no gene assigned.
Subsystem: choline-O-sulfate degradation

- PPi + Biotinyl-5-AMP → ATP + H+ + BIOT in the cytosol. Biotin:CoA ligase (AMP-forming) (EC 6.2.1.11, 6.3.4.9, 6.3.4.10, 6.3.4.11, 6.3.4.15), no gene assigned.
- Biotinyl-5-AMP + Apo-[carboxylase] → AMP + Holo-[carboxylase] in the cytosol. Biotinyl-5'-AMP:apo-[carboxylase] ligase (AMP-forming) (EC 6.3.4.9, 6.3.4.10, 6.3.4.11, 6.3.4.15), no gene assigned.
Subsystem: Biotin metabolism

- HMG-CoA ⇌ Acetyl-CoA + Acetoacetate in the cytosol. (S)-3-Hydroxy-3-methylglutaryl-CoA acetoacetate-lyase (EC 4.1.3.4), no gene assigned.
Subsystem: Synthesis and degradation of ketone bodies

- D-Arabinose5-phosphate ⇌ D-Ribulose5-phosphate in the cytosol. D-Arabinose-5-phosphate ketol-isomerase (EC 5.3.1.13), no gene assigned.
Subsystem: superpathway of (Kdo)2-lipid A biosynthesis

- UDP-galactose + Undecaprenylphosphate ⇌ UMP + alpha-D-Galactosyl-diphosphoundecaprenol in the cytosol. UDP galactose:undecaprenyl-phosphate galactose phosphotransferase (EC 2.7.8.6), no gene assigned.
Subsystem: succinoglycan biosynthesis

- NADH + H+ + 5-Dehydrogluconate → NAD + GLCN in the cytosol. D-Gluconate:NAD+ 5-oxidoreductase (EC 1.1.1.69), no gene assigned.
- NADPH + H+ + 5-Dehydrogluconate → NADP + GLCN in the cytosol. D-Gluconate:NADP+ 5-oxidoreductase (EC 1.1.1.69), no gene assigned.
Subsystem: L-idonate degradation

- ATP + Sedoheptulose7-phosphate → ADP + Sedoheptulose 1,7-bisphosphate in the cytosol. ATP:Sedoheptulose 7-phosphate 1-phosphotransferase (EC 2.7.1.11), no gene assigned.
Subsystem: sedoheptulose bisphosphate bypass

- Pyruvate + L-Aspartate4-semialdehyde → 2 H2O + H+ + Dihydrodipicolinate in the cytosol. L-Aspartate-4-semialdehyde hydro-lyase (adding pyruvate and (EC 4.2.1.52), no gene assigned.
Subsystem: L-lysine biosynthesis I

- H2O + (R)-Amygdalin → D-Glucose + (R)-Prunasin in the cytosol. amygdalin beta-glucosidase (EC 3.2.1.117), no gene assigned.
- H2O + (R)-Prunasin → D-Glucose + Mandelonitrile in the cytosol. (R)-Prunasin beta-D-glucohydrolase (EC 3.2.1.118), no gene assigned.
Subsystem: Cyanoamino acid metabolism

- 2-Oxoglutarate + dTDP-4-amino-4,6-dideoxy-D-glucose → L-Glutamate + dTDP-4-oxo-6-deoxy-D-glucose in the cytosol. dTDP-4-amino-4,6-dideoxy-D-glucose:2-oxoglutarate aminotransferase (EC 2.6.1.33), no gene assigned.
Subsystem: Polyketide sugar unit biosynthesis

- 2 H2O + NAD + Glucurone → NADH + 3 H+ + D-Glucarate in the cytosol. D-Glucuronolactone:NAD+ oxidoreductase (EC 1.2.1.3), no gene assigned.
- H2O + L-Galactose 1-phosphate → Phosphate + H+ + L-Galactose in the cytosol. rxn07489 (EC 3.1.3.-), no gene assigned.
Subsystem: Ascorbate and aldarate metabolism

- H2O + 4-Nitrophenyl phosphate → Phosphate + H+ + PNP in the cytosol. 4-Nitrophenyl phosphate phosphohydrolase (EC 3.1.3.1, 3.1.3.2, 3.1.3.41), no gene assigned.
Subsystem: Aminobenzoate degradation

- H2O + NAD + 4-Trimethylammoniobutanal → NADH + 2 H+ + gamma-butyrobetaine in the cytosol. 4-Trimethylammoniobutanal:NAD+ 1-oxidoreductase (EC 1.2.1.3, 1.2.1.47), no gene assigned.
- Glycine + 4-Trimethylammoniobutanal ⇌ 3-Hydroxy-N6,N6,N6-trimethyl-L-lysine in the cytosol. 5,10-Methylenetetrahydrofolate:glycine hydroxymethyltransferase (EC 2.1.2.1, 4.1.2.-), no gene assigned.
Subsystem: Lysine degradation

- O-Acetyl-L-serine + Selenide ⇌ Acetate + H+ + Selenocysteine in the cytosol. O3-Acetyl-L-serine acetate-lyase (adding hydrogen sulfide) (EC 2.5.1.47), no gene assigned.
Subsystem: superpathway of seleno-compound metabolism

- H2O + NADP + 2,4-Diaminopentanoate ⇌ NADPH + NH3 + H+ + 2-Amino-4-oxopentanoate in the cytosol. D-threo-2,4-diaminopentanoate:NADP+ oxidoreductase(phosphorylating) (EC 1.2.1.12, 1.4.1.12), no gene assigned.
Subsystem: D-Arginine and D-ornithine metabolism

- 2-Oxoglutarate + dTDP-4-amino-4,6-dideoxy-D-galactose → L-Glutamate + dTDP-4-oxo-6-deoxy-D-glucose in the cytosol. dTDP-4-amino-4,6-dideoxy-D-galactose:2-oxoglutarate aminotransferase (EC 2.6.1.59, 2.6.1.33), no gene assigned.
- UDP-N-acetylglucosamine + Undecaprenylphosphate ⇌ UMP + Undecaprenyl diphospho N-acetyl-glucosamine in the cytosol. UDP-N-acetylglucosamine:undecaprenylphosphate N-acetylglucosamine -1-phosphate transferase (EC 2.7.8.33), no gene assigned.
Subsystem: enterobacterial common antigen biosynthesis

- H2O + 2-Acetyl-1-alkyl-sn-glycero-3-phosphocholine → Acetate + H+ + 1-Alkyl-sn-glycero-3-phosphocholine in the cytosol. 1-Alkyl-2-acetyl-sn-glycero-3-phosphocholine acetohydrolase (EC 3.1.1.47), no gene assigned.
- Acyl-CoA + 1-Alkyl-sn-glycero-3-phosphate → CoA + 2-Acyl-1-alkyl-sn-glycero-3-phosphate in the cytosol. Acetyl-CoA:1-alkyl-sn-glycero-3-phosphate 2-O-acetyltransferase (EC 2.3.1.51), no gene assigned.
Subsystem: Ether lipid metabolism

- H2O + 3-Ketolactose → beta-D-Glucose + 3-Keto-beta-D-galactose in the cytosol. 3-Ketolactose galactohydrolase (EC 3.2.1.23), no gene assigned.
Subsystem: lactose degradation II

- H2O + Selenocystathionine → NH3 + Pyruvate + Selenohomocysteine in the cytosol. Selenocystathionine L-homocysteine-lyase (deaminating) (EC 4.4.1.8), no gene assigned.
- 3 NADPH + 3 H+ + Selenite → 3 H2O + 3 NADP + Selenide in the cytosol. Hydrogen selenide:NADP+ oxidoreductase (EC 1.8.1.-), no gene assigned.
Subsystem: Selenocompound metabolism

- H2O + beta-D-Glucosyl-2-coumarinate → D-Glucose + 2-Coumarinate in the cytosol. beta-D-Glucosyl-2-coumarinate glucohydrolase (EC 3.2.1.21), no gene assigned.
- S-Adenosyl-L-methionine + 5-Hydroxyferuloyl-CoA ⇌ S-Adenosyl-homocysteine + H+ + Sinapoyl-CoA in the cytosol. S-adenosyl-L-methionine:caffeoyl-CoA 3-O-methyltransferase (EC 2.1.1.104), no gene assigned.
Subsystem: Phenylpropanoid biosynthesis

- NAD + Phthalate-4,5-cis-dihydrodiol → NADH + H+ + 4,5-Dihydroxyphthalate in the cytosol. cis-4,5-dihydroxycyclohexa-1(6),2-diene-1,2-dicarboxylate:NAD+ (EC 1.3.1.64), no gene assigned.
Subsystem: Polycyclic aromatic hydrocarbon degradation

- H2O + Chloroacetic acid ⇌ H+ + Cl- + Glycolate in the cytosol. Chloroacetic acid halidohydrolase (EC 3.8.1.2, 3.8.1.3), no gene assigned.
Subsystem: Chlorocyclohexane and chlorobenzene degradation

- H2O + 2-Hydroxy-6-oxoocta-2,4,7-trienoate → H+ + Acrylate + Oxopent-4-enoate in the cytosol. 2-Hydroxy-6-oxoocta-2,4,7-trienoate formylhydrolase (EC 3.7.1.9), no gene assigned.
Subsystem: Styrene degradation

- H2O + 2-Hydroxy-6-oxo-(2'-aminophenyl)-hexa-2,4-dienoate → H+ + Anthranilate + Oxopent-4-enoate in the cytosol. 2-Hydroxy-6-oxo-(2'-aminophenyl)-hexa-2,4-dienoate benzoylhydrolase (EC 3.7.1.-), no gene assigned.
Subsystem: Dioxin degradation

- H2O + 2-Hydroxy-6-oxo-octa-2,4-dienoate → H+ + Propionate + Oxopent-4-enoate in the cytosol. 2-Hydroxy-6-oxo-octa-2,4-dienoate acylhydrolase (EC 3.7.1.-), no gene assigned.
Subsystem: Ethylbenzene degradation

- NADH + H+ + Benzoylsuccinyl-CoA → NAD + (Hydroxymethylphenyl)succinyl-CoA in the cytosol. (3S)-3-Hydroxyacyl-CoA:NAD+ oxidoreductase (EC 1.1.1.35), no gene assigned.
Subsystem: Toluene degradation

- NADH + FMN + H+ → NAD + FMNH2 in the cytosol. FMNH2:NAD+ oxidoreductase (EC 1.5.1.29), no gene assigned.
- NADPH + FMN + H+ → NADP + FMNH2 in the cytosol. FMNH2:NADP+ oxidoreductase (EC 1.5.1.29), no gene assigned.
Subsystem: Butirosin and neomycin biosynthesis

- H2O + 2-Hydroxy-5-methyl-cis,cis-muconic semialdehyde → Formate + H+ + 2-Hydroxy-cis-hex-2,4-dienoate in the cytosol. 2-Hydroxy-5-methyl-cis,cis-muconic-semialdehyde formylhydrolase (EC 3.7.1.9), no gene assigned.
Subsystem: Xylene degradation

- H2O + NAD + Perillaldehyde → NADH + 2 H+ + Perillic acid in the cytosol. Aldehyde:NAD+ oxidoreductase (EC 1.2.1.3), no gene assigned.
Subsystem: Limonene and pinene degradation

- ribose-5-phosphate + Aminofructose 6-phosphate → Sedoheptulose7-phosphate + Iminoerythrose 4-phosphate in the cytosol. sedoheptulose-7-phosphate:D-glyceraldehyde-3-phosphate (EC 2.2.1.1), no gene assigned.
Subsystem: Biosynthesis of ansamycins

- FADH2 + 5-Carboxy-2-pentenoyl-CoA → FAD + Adipyl-CoA in the cytosol. dicarboxylate acyl-coa dehydrogenase (c6:0) (EC 1.3.99.-), no gene assigned.
Subsystem: Caprolactam degradation

- NADP + 1,2-Dihydronaphthalene-1,2-diol → NADPH + H+ + 1,2-Naphthalenediol in the cytosol. 1,2-Dihydronaphthalene-1,2-diol dehydrogenase (EC 1.3.1.20), no gene assigned.
Subsystem: Metabolism of xenobiotics by cytochrome P450

- Phosphate + H+ + 2-alpha-D-Glucosyl-D-glucose ⇌ D-Glucose + beta-D-Glucose 1-phosphate in the cytosol. 2-alpha-D-glucosyl-D-glucose:phosphate beta-D-glucosyltransferase (EC 2.4.1.230), no gene assigned.
Subsystem: kojibiose degradation

- 4-Aminobutanal → H2O + 1-Pyrroline in the cytosol. rxn05118 (EC 2.6.1.82), no gene assigned.
Subsystem: superpathway of L-arginine and L-ornithine degradation

- ATP + CoA + H+ + Myristic acid → PPi + AMP + Myristoyl-CoA in the cytosol. fatty-acid--CoA ligase (tetradecanoate) (EC 6.2.1.3), no gene assigned.
Subsystem: long-chain fatty acid activation

- GDP-mannose + Dolichyl phosphate ⇌ GDP + Dolichyl phosphate D-mannose in the cytosol. GDPmannose:dolichyl-phosphate O-beta-D-mannosyltransferase (EC 2.4.1.83), no gene assigned.
Subsystem: N-Glycan biosynthesis

- H2O + GM2 → N-Acetyl-D-chondrosamine + GM3 in the cytosol. N-Acetyl-D-galactosaminyl-(N-acetylneuraminyl)-D-galactosyl-D- (EC 3.2.1.52), no gene assigned.
Subsystem: Glycosphingolipid biosynthesis - ganglio series

- 2 ATP + NH3 + H2CO3 → 2 ADP + Phosphate + H+ + Carbamoylphosphate in the cytosol. rxn07456 (EC 6.3.5.5), no gene assigned.
Subsystem: UREA CYCLE

- NADPH + H+ + 3-Oxostearoyl-CoA → NADP + 3-Hydroxystearoyl-CoA in the cytosol. rxn07573 (EC 1.1.1.-), no gene assigned.
Subsystem: Biosynthesis of unsaturated fatty acids

- Octanoyl-ACP + Apoprotein → H+ + ACP + Protein N6-(octanoyl)lysine in the cytosol. octanoyl-[acp]:protein N6-octanoyltransferase (EC 2.3.1.181), no gene assigned.
- 2 S-Adenosyl-L-methionine + 2 S + Protein N6-(octanoyl)lysine → 2 L-Methionine + 2 5'-Deoxyadenosine + Protein N6-(lipoyl)lysine in the cytosol. protein N6-(octanoyl)lysine:sulfur sulfurtransferase (EC 2.8.1.8), no gene assigned.
Subsystem: Lipoic acid metabolism

- NAD + CoA + 2-Oxoglutarate → NADH + CO2 + Succinyl-CoA in the cytosol. 2-Oxogluterate dehydrogenase (EC 1.2.4.2, 1.8.1.4, 2.3.1.61), no gene assigned.
Subsystem: superpathway of cytosolic glycolysis (plants), pyruvate dehydrogenase and TCA cycle

- NADH + H+ + (2E)-Hexadecenoyl-[acp] → NAD + Palmitoyl-ACP in the cytosol. enoyl-[acyl-carrier-protein] reductase (NADH) (n-C16:0) (EC 1.3.1.9), no gene assigned.
- H2O + Palmitoyl-ACP → H+ + Palmitate + ACP in the cytosol. fatty-acyl-ACP hydrolase (EC 3.1.2.14), no gene assigned.
Subsystem: superpathway of fatty acid biosynthesis II (plant)

- NADPH + H+ + (2E)-Hexadecenoyl-[acp] → NADP + Palmitoyl-ACP in the cytosol. enoyl-[acyl-carrier-protein] reductase (NADPH) (n-C16:0) (EC 1.3.1.10), no gene assigned.
Subsystem: palmitate biosynthesis I (animals and fungi)

- Acetyl-CoA + Spermidine → CoA + H+ + N1-Acetylspermidine in the cytosol. Spermidine acetyltransferase (EC 2.3.1.57), no gene assigned.
Subsystem: spermine and spermidine degradation I

- Glycerol-3-phosphate + strcoa → CoA + 1-octadecanoyl-sn-glycerol 3-phosphate in the cytosol. stearoyl-glycerol-3-phosphate O-acyltransferase (EC 2.3.1.15), no gene assigned.
Subsystem: superpathway of phospholipid biosynthesis I (bacteria)

- H2O + Luteolin 7-O-[beta-D-glucuronosyl-(1->2)-beta-D-glucuronide]-4'-O-beta-D- glucuronide → Glucuronate + Luteolin 7-O-beta-D-diglucuronide in the cytosol. beta-D-glucuronoside glucuronosohydrolase (EC 3.2.1.31), no gene assigned.
Subsystem: Flavone and flavonol biosynthesis

- NADPH + H+ + 1,5-Anhydro-D-fructose → NADP + 1,5-Anhydro-D-mannitol in the cytosol. 1,5-anhydro-D-mannitol:NADP+ oxidoreductase (EC 1.1.1.292), no gene assigned.
Subsystem: 1,5-anhydrofructose degradation

- Acetyl-CoA + Demethylphosphinothricin ⇌ CoA + N-Adpt in the cytosol. acetyl-CoA:demethylphosphinothricin N-acetyltransferase (EC 2.3.1.-, 2.3.1.183), no gene assigned.
Subsystem: Phosphonate and phosphinate metabolism

- H2O + O2 + S-Sulfanylglutathione → GSH + Sulfite in the cytosol. S-sulfanylglutathione:oxygen oxidoreductase (EC 1.13.11.18), no gene assigned.
Subsystem: sulfide oxidation III (persulfide dioxygenase)

- NADP + L-Sorbosonate ⇌ NADPH + H+ + 2,5-diketo-D-gluconate in the cytosol. 2-dehydro-L-idonate:NADP+ 5-oxidoreductase (EC 1.1.1.274), no gene assigned.
Subsystem: ketogluconate metabolism

- ADP [cytosol] + Phosphate [cytosol] + 4 H+ [extracellularC] → H2O [cytosol] + ATP [cytosol] + 3 H+ [cytosol]. ATP synthase (four protons for one ATP) (periplasm) (EC 3.6.3.14, 7.1.2.2), no gene assigned.
Subsystem: ATP biosynthesis

- ADP + Phosphate + Isovaleryl-CoA → ATP + CoA + Isovaleric acid in the cytosol. 4-Methyl-2-oxopentanoate:NAD+ oxidoreductase (EC 1.2.1.25), no gene assigned.
Subsystem: L-leucine degradation I